A KEGG organism pathway
Organism: Protaetiibacter sp. SSC-01 (Prokaryotes > Bacteria > Actinomycetota > Protaetiibacter)
Derived from the reference map by orthology, which does not show that the pathway is active here.
Only part of this genome's gene assignments is listed here.

Reaction sequence 1
Step 1: Acetyl-CoA <=> Acetyl phosphate. Acetyl-CoA + Orthophosphate <=> CoA + Acetyl phosphate (R00230, EC 2.3.1.8). Catalysed by phosphate acetyltransferase: pta (H4J02_04845).
Step 2: Acetyl phosphate <=> Acetate. ATP + Acetate <=> ADP + Acetyl phosphate (R00315, EC 2.7.2.1). Catalysed by acetate kinase: H4J02_04840.

Further reactions
Succinate <=> Fumarate. Quinone + Succinate <=> Hydroquinone + Fumarate (R02164, EC 1.3.5.1). Catalysed by succinate dehydrogenase membrane anchor subunit: H4J02_11560.
Succinate => Succinyl-CoA. ATP + Succinate + CoA <=> ADP + Orthophosphate + Succinyl-CoA (R00405, EC 6.2.1.5). Catalysed by succinyl-CoA synthetase alpha subunit: sucD (H4J02_02205); succinyl-CoA synthetase beta subunit: sucC (H4J02_02200).
Isocitrate => cis-Aconitate. Isocitrate <=> cis-Aconitate + H2O (R01900, EC 4.2.1.3). Catalysed by aconitate hydratase A / 2-methylisocitrate dehydratase: H4J02_07770.
cis-Aconitate => Citrate. Citrate <=> cis-Aconitate + H2O (R01325, EC 4.2.1.3). Catalysed by aconitate hydratase A / 2-methylisocitrate dehydratase: H4J02_07770.
Acetate => Acetyl-CoA. ATP + Acetate + CoA <=> AMP + Diphosphate + Acetyl-CoA (R00235, EC 6.2.1.1). Catalysed by acetyl-CoA synthetase: acs (H4J02_11725), acs (H4J02_13490).

This pathway is Carbon fixation pathways in prokaryotes - Protaetiibacter sp. SSC-01.
KEGG pathway proa00720
Class: Metabolism > Energy metabolism

Modules complete in this genome
Phosphate acetyltransferase-acetate kinase pathway, acetyl-CoA => acetate (M00579)
